IMP biosynthesis via de novo pathway in Alectoria fallacina

Class: Purine metabolism. Proteins placed by automatic annotation (unreviewed entries).

Sub-pathway: 5-amino-1-(5-phospho-D-ribosyl)imidazole from N(2)-formyl-N(1)-(5-phospho-D-ribosyl)glycinamide
Step 2 of 2: phosphoribosylformylglycinamidine cyclo-ligase (EC 6.3.3.1). Genes: ALECFALPRED_010241 (A0A8H3IH64)
  2-formamido-N(1)-(5-O-phospho-beta-D-ribosyl)acetamidine + ATP = 5-amino-1-(5-phospho-beta-D-ribosyl)imidazole + ADP + phosphate + H(+) [RHEA:23032]
Step 2 of 2: phosphoribosylformylglycinamidine cyclo-ligase (EC 6.3.3.1); phosphoribosylamine--glycine ligase (EC 6.3.4.13). Genes: ALECFALPRED_000587 (A0A8H3F2R7)
  2-formamido-N(1)-(5-O-phospho-beta-D-ribosyl)acetamidine + ATP = 5-amino-1-(5-phospho-beta-D-ribosyl)imidazole + ADP + phosphate + H(+) [RHEA:23032]
  5-phospho-beta-D-ribosylamine + glycine + ATP = N(1)-(5-phospho-beta-D-ribosyl)glycinamide + ADP + phosphate + H(+) [RHEA:17453]

Sub-pathway: 5-amino-1-(5-phospho-D-ribosyl)imidazole-4-carboxylate from 5-amino-1-(5-phospho-D-ribosyl)imidazole (carboxylase route)
Step 1 of 1: phosphoribosylaminoimidazole carboxylase (EC 4.1.1.21). Genes: ADE2 (ALECFALPRED_007474, A0A8H3G7L7)
  5-amino-1-(5-phospho-D-ribosyl)imidazole-4-carboxylate + H(+) = 5-amino-1-(5-phospho-beta-D-ribosyl)imidazole + CO2 [RHEA:10792]

Sub-pathway: 5-amino-1-(5-phospho-D-ribosyl)imidazole-4-carboxamide from 5-amino-1-(5-phospho-D-ribosyl)imidazole-4-carboxylate
Step 2 of 2: adenylosuccinate lyase (EC 4.3.2.2). Genes: ADE13 (ALECFALPRED_003211, A0A8H3FMW8)
  (2S)-2-[5-amino-1-(5-phospho-beta-D-ribosyl)imidazole-4-carboxamido]succinate = 5-amino-1-(5-phospho-beta-D-ribosyl)imidazole-4-carboxamide + fumarate [RHEA:23920]
  N(6)-(1,2-dicarboxyethyl)-AMP = fumarate + AMP [RHEA:16853]

Sub-pathway: N(1)-(5-phospho-D-ribosyl)glycinamide from 5-phospho-alpha-D-ribose 1-diphosphate
Step 1 of 2: amidophosphoribosyltransferase (EC 2.4.2.14). Genes: ADE4_2 (ALECFALPRED_006077, A0A8H3G1Z2)
  5-phospho-beta-D-ribosylamine + L-glutamate + diphosphate = 5-phospho-alpha-D-ribose 1-diphosphate + L-glutamine + H2O [RHEA:14905]

Not placed at a step:
Other members. Genes: ADE1_1 (ALECFALPRED_001068, A0A8H3EML7), ADE1_2 (ALECFALPRED_006154, A0A8H3G2Y5), ADE17 (ALECFALPRED_003380, A0A8H3IMA2)
